Organism: Mus musculus (translated from human by orthology)

Regulation collected from pathway and interaction resources:
1. Csnk2a2 (Casein kinase II subunit alpha') acts on [this gene product] [HPRD, HPRD-phos, NetworKIN, PhosphoPoint, PhosphoSite, SIGNOR, iPTMnet, phosphoELM; PMID 18212344, 18452278, 18669648, 18691976, 18767875, 19413330, 19415658, 19651622, 19664994, 19664995, 20068231, 20166139, 2900140, 15302935, 17081983, 17570479]
2. Prkaa2 (5'-AMP-activated protein kinase catalytic subunit alpha-2) inhibits [this gene product] [ACSN, HPRD, HPRD-phos, PhosphoPoint, PhosphoSite, SIGNOR, Wang, iPTMnet, phosphoELM; PMID 16326698, 9029219, 11052978, 18212344, 18669648, 18707149, 18767875, 19651622, 20068231, 20166139, 2900138, 7907095, 7915280, 19061860, 29899443, 12015362]
3. Csnk2a1 (Casein kinase II subunit alpha) acts on [this gene product] [HPRD, HPRD-phos, PhosphoPoint, PhosphoSite, SIGNOR, iPTMnet, phosphoELM; PMID 18212344, 18452278, 18669648, 18691976, 18767875, 19413330, 19415658, 19651622, 19664994, 19664995, 20068231, 20166139, 2900140, 15302935, 17081983]
4. Prkaa1 (5'-AMP-activated protein kinase catalytic subunit alpha-1) inhibits (majority of sources) or activates [this gene product] [ACSN, Cui2007, HPRD, HPRD-phos, PhosphoPoint, PhosphoSite, SIGNOR, Wang, iPTMnet, phosphoELM; PMID 16326698, 9029219, 11052978, 18212344, 18669648, 18707149, 18767875, 19651622, 20068231, 20166139, 2900138, 7907095, 7915280]
5. Brca1 (Breast cancer type 1 susceptibility protein homolog) inhibits [this gene product] [BioGRID, HINT, HPRD, LMPID, Lit-BM-17, SIGNOR, SPIKE; PMID 19061860, 24565757, 16326698, 16698035, 18452305, 29899443, 12360400, 16713569]
6. Prkag2 (5'-AMP-activated protein kinase subunit gamma-2) inhibits [this gene product] [ACSN, KEGG, SIGNOR, Wang; PMID 16326698, 9029219, 12015362, 29899443]
7. Camk1 (Calcium/calmodulin-dependent protein kinase type 1) acts on [this gene product] [PhosphoPoint, PhosphoSite; PMID 15302935, 17081983, 2900140]
8. Camk1d (Calcium/calmodulin-dependent protein kinase type 1D) acts on [this gene product] [PhosphoPoint, PhosphoSite; PMID 15302935, 17081983, 2900140]
9. Camk1g (Calcium/calmodulin-dependent protein kinase type 1G) acts on [this gene product] [PhosphoPoint, PhosphoSite; PMID 15302935, 17081983, 2900140]
10. Prkaca (cAMP-dependent protein kinase catalytic subunit alpha) inhibits [this gene product] [HPRD, PhosphoSite, SIGNOR, Sparser, iPTMnet, phosphoELM; PMID 2900138, 7907095, 19700529]
11. Prkab1 (5'-AMP-activated protein kinase subunit beta-1) inhibits [this gene product] [ACSN, Wang; PMID 16326698, 9029219]
12. Prkab2 (5'-AMP-activated protein kinase subunit beta-2) inhibits [this gene product] [ACSN, Wang; PMID 16326698, 9029219]
13. Prkag1 (5'-AMP-activated protein kinase subunit gamma-1) inhibits [this gene product] [ACSN, Wang; PMID 16326698, 9029219]
14. Prkag3 (5'-AMP-activated protein kinase subunit gamma-3) inhibits [this gene product] [ACSN, Wang; PMID 16326698, 9029219]
15. Cop1 (E3 ubiquitin-protein ligase COP1) inhibits [this gene product] [SIGNOR; PMID 16794074]
16. Mid1ip1 (Mid1-interacting protein 1) activates [this gene product] [SIGNOR; PMID 20952656]
17. Myc (Myc proto-oncogene protein) activates [this gene product] [SPIKE; PMID 17093053]
18. Ppp4c (Serine/threonine-protein phosphatase 4 catalytic subunit) activates [this gene product] [SIGNOR; PMID 25050742]
19. Trib3 (Tribbles homolog 3) inhibits [this gene product] [SIGNOR; PMID 16794074]
20. Srebf1 (Sterol regulatory element-binding protein 1) induces transcription of [this gene product] [ARACNe-GTEx, ENCODE-proximal, ExTRI, HOCOMOCO, KEGG, NTNU.Curated, ReMap, SIGNOR, TFactS, DoRothEA confidence A; PMID 11907029, 11994399, 12871210, 20139635, 22279139, 23300015]
21. Mlxipl (Carbohydrate-responsive element-binding protein) induces transcription of [this gene product] [ExTRI, NTNU.Curated, SIGNOR; PMID 15496471, 17716660, 20100709, 20139635, 21453770]
22. Nr1h3 (Oxysterols receptor LXR-alpha) induces transcription of [this gene product] [ExTRI, NTNU.Curated; PMID 11027684, 20139635, 24265317]
23. Creb1 (Cyclic AMP-responsive element-binding protein 1) induces transcription of [this gene product] [TRRUST, DoRothEA confidence D; PMID 19842072]
24. Crebzf (CREB/ATF bZIP transcription factor) induces transcription of [this gene product] [ExTRI, NTNU.Curated; PMID 24265317]
25. Thrb (Thyroid hormone receptor beta) induces transcription of [this gene product] [NTNU.Curated; PMID 11907029]
26. Transcription factors without a cited paper, each regulates transcription of [this gene product]: Cebpa [HOCOMOCO, PAZAR, RegNetwork, TRED, DoRothEA confidence A]
27. Phosphorylation at Ser23 by Prkaa1 [HPRD, KEA; PMID 11052978, 18212344, 18669648, 18707149, 18767875, 19651622, 20068231, 20166139, 2900138]; Prkaa2 [HPRD, KEA; PMID 11052978, 18212344, 18669648, 18707149, 18767875, 19651622, 20068231, 20166139, 2900138]
28. Phosphorylation at Ser25 by Camk1 [KEA; PMID 15302935, 17081983, 2900140]; Camk1d [KEA; PMID 15302935, 17081983, 2900140]; Camk1g [KEA; PMID 15302935, 17081983, 2900140]
29. Phosphorylation at Ser29 by Csnk2a2 [HPRD, KEA, SIGNOR; PMID 18212344, 18452278, 18669648, 18691976, 18767875, 19413330, 19415658, 19651622, 19664994, 19664995, 20068231, 20166139, 2900140, 15302935, 17081983, 17570479]; Csnk2a1 [HPRD, KEA, PhosphoSite, SIGNOR; PMID 18212344, 18452278, 18669648, 18691976, 18767875, 19413330, 19415658, 19651622, 19664994, 19664995, 20068231, 20166139, 2900140, 15302935, 17081983]
30. Phosphorylation at Ser63 by Camk1 [KEA; PMID 15302935, 17081983, 2900140]; Camk1d [KEA; PMID 15302935, 17081983, 2900140]; Camk1g [KEA; PMID 15302935, 17081983, 2900140]
31. Phosphorylation at Ser67 by Csnk2a2 [HPRD, KEA, PhosphoSite, phosphoELM; PMID 18212344, 18452278, 18669648, 18691976, 18767875, 19413330, 19415658, 19651622, 19664994, 19664995, 20068231, 20166139, 2900140, 15302935, 17081983]; Csnk2a1 [HPRD, KEA, PhosphoSite, phosphoELM; PMID 18212344, 18452278, 18669648, 18691976, 18767875, 19413330, 19415658, 19651622, 19664994, 19664995, 20068231, 20166139, 2900140, 15302935, 17081983]
32. Phosphorylation at Ser77 by Prkaca [KEA, Sparser, phosphoELM; PMID 7907095, 19700529]
33. Dephosphorylation at Ser79 by Ppp4c [SIGNOR; PMID 25050742]
34. Phosphorylation at Ser79 by Prkag2 [HPRD, KEA, PhosphoSite, SIGNOR; PMID 18212344, 18669648, 18707149, 18767875, 19651622, 20068231, 20166139, 2900138, 7907095, 11052978, 12015362, 29899443]; Prkag1 [HPRD, KEA, PhosphoSite, SIGNOR; PMID 18212344, 18669648, 18707149, 18767875, 19651622, 20068231, 20166139, 2900138, 7907095, 11052978, 12015362, 29899443]; Prkag3 [HPRD, KEA, PhosphoSite, SIGNOR; PMID 18212344, 18669648, 18707149, 18767875, 19651622, 20068231, 20166139, 2900138, 7907095, 11052978, 12015362, 29899443]; Prkaa1 [HPRD, KEA, PhosphoSite, SIGNOR; PMID 18212344, 18669648, 18707149, 18767875, 19651622, 20068231, 20166139, 2900138, 7907095, 11052978, 12015362, 29899443]; Prkab1 [HPRD, KEA, PhosphoSite, SIGNOR; PMID 18212344, 18669648, 18707149, 18767875, 19651622, 20068231, 20166139, 2900138, 7907095, 11052978, 12015362, 29899443]; Prkab2 [HPRD, KEA, PhosphoSite, SIGNOR; PMID 18212344, 18669648, 18707149, 18767875, 19651622, 20068231, 20166139, 2900138, 7907095, 11052978, 12015362, 29899443]; Prkaa2 [HPRD, KEA, PhosphoSite, SIGNOR; PMID 18212344, 18669648, 18707149, 18767875, 19651622, 20068231, 20166139, 2900138, 7907095, 11052978, 12015362, 29899443]; Prkaca [KEA, Sparser, phosphoELM; PMID 7907095, 19700529]; Ppp4c [SIGNOR; PMID 25050742]
35. Phosphorylation at Ser115 by Prkaca [HPRD, KEA, PhosphoSite, phosphoELM; PMID 7907095]
36. Phosphorylation at Ser117 by Prkaa1 [HPRD, KEA, PhosphoSite, phosphoELM; PMID 11052978, 18212344, 18669648, 18707149, 18767875, 19651622, 20068231, 20166139, 2900138]; Prkaa2 [HPRD, KEA, PhosphoSite, phosphoELM; PMID 11052978, 18212344, 18669648, 18707149, 18767875, 19651622, 20068231, 20166139, 2900138]
37. Phosphorylation at Ser1125 by Prkaca [KEA; PMID 2900138, 7907095]; Prkaa1 [KEA; PMID 2900138, 7907095]; Prkaa2 [KEA; PMID 2900138, 7907095]
38. Phosphorylation at Ser1139 by Prkaa1 [KEA; PMID 7915280]; Prkaa2 [KEA; PMID 7915280]
39. Phosphorylation at Ser1143 by Prkaca [KEA; PMID 2900138, 7907095]; Prkaa1 [KEA; PMID 2900138, 7907095]; Prkaa2 [KEA; PMID 2900138, 7907095]
40. Phosphorylation at Ser1200 by Prkaca [KEA, SIGNOR, phosphoELM; PMID 2900138, 7907095]; Prkaa1 [HPRD, KEA, PhosphoSite, SIGNOR; PMID 2900138, 7907095]; Prkaa2 [KEA; PMID 2900138, 7907095]
41. Phosphorylation at Ser1202 by Prkaca [KEA, SIGNOR, phosphoELM; PMID 2900138, 7907095]; Prkaa1 [HPRD, KEA, SIGNOR; PMID 2900138, 7907095]; Prkaa2 [KEA; PMID 2900138, 7907095]
42. Phosphorylation at Ser1215 by Prkaa1 [KEA, PhosphoSite; PMID 7915280]; Prkaa2 [KEA; PMID 7915280]
43. Phosphorylation at Ser1238 by Prkaca [HPRD, KEA, PhosphoSite, phosphoELM; PMID 2900138, 7907095]; Prkaa1 [HPRD, KEA, PhosphoSite, phosphoELM; PMID 2900138, 7907095]; Prkaa2 [KEA; PMID 2900138, 7907095]
44. Phosphorylation at Ser1253 by Prkaa1 [KEA; PMID 7915280]; Prkaa2 [KEA; PMID 7915280]
45. Binding partners, no direction known: [this gene product] [DIP, HINT; PMID 20457939, 29899443]; Atxn1 [HPRD, SPIKE; PMID 16713569]; Chgb [HPRD, SPIKE; PMID 16169070, 16713569]; Nfkb1 [KEGG]

Target: Acaca
Identifier: Q5SWU9
Protein name: Acetyl-CoA carboxylase 1